EMBL GEMs Bacillus cecembensis DSM 21993: Transport
Organism: Bacillus cecembensis DSM 21993
86 reactions and 103 genes.
The model file names no subsystems; reactions are grouped by the subsystem or pathway that their identifiers have in BiGG, VMH, KEGG or MetaCyc, so a group may be only a fragment of its pathway.

reaction | equation | compartment | EC | gene rule | PMID
2 Phosphoglycolate transport inout via proton symport | H+ [extracellular space] + 2-Phosphoglycolate [extracellular space] <-> 2-Phosphoglycolate [cytosol] + H+ [cytosol] | several | - | - | -
3  AMP transport inout via proton symport | 3'-AMP [extracellular space] + H+ [extracellular space] <-> H+ [cytosol] + 3'-AMP [cytosol] | several | - | - | -
3  CMP transport in via proton symport | 3'-cmp [extracellular space] + H+ [extracellular space] <-> H+ [cytosol] + 3'-cmp [cytosol] | several | - | - | -
Guanosine 3  phsophate transport inout via proton symport | 3'-GMP [extracellular space] + H+ [extracellular space] <-> H+ [cytosol] + 3'-GMP [cytosol] | several | - | - | -
3  UMP transport in via proton symport | 3'-UMP [extracellular space] + H+ [extracellular space] <-> H+ [cytosol] + 3'-UMP [cytosol] | several | - | - | -
L arabinitol transport via passive diffusion | L Arabinitol [extracellular space] <-> L Arabinitol [cytosol] | several | - | - | -
Agmatine/putrescine antiporter (periplasm) | Putrescine [cytosol] + Agmatine [periplasm] <-> Agmatine [cytosol] + Putrescine [periplasm] | several | - | WP_057983956.1 | -
L-alanine transport via ABC system | ATP [cytosol] + H2O [cytosol] + L-Alanine [extracellular space] -> ADP [cytosol] + L-Alanine [cytosol] + H+ [cytosol] + Phosphate [cytosol] | several | - | WP_057986393.1 and WP_057986396.1 and WP_057986398.1 and WP_057986400.1 and WP_057986402.1 | -
Beta Alanine transport in via proton symport | Beta-Alanine [extracellular space] + H+ [extracellular space] -> Beta-Alanine [cytosol] + H+ [cytosol] | several | - | WP_057982006.1 | -
R R  butanediol transport | R R 2 3 Butanediol [cytosol] <-> R R 2 3 Butanediol [extracellular space] | several | - | - | -
Calcium efflux  via ABC system | ATP [cytosol] + Calcium [cytosol] + H2O [cytosol] -> ADP [cytosol] + H+ [cytosol] + Phosphate [cytosol] + Calcium [extracellular space] | several | 3.6.3, 3.6.3.8 | WP_057987858.1 | -
Cadmium transport out via ABC system | ATP [cytosol] + Cadmium [cytosol] + H2O [cytosol] -> ADP [cytosol] + H+ [cytosol] + Phosphate [cytosol] + Cadmium [extracellular space] | several | 3.6.3.46 | WP_057984606.1 | -
Cadminum transport out via antiport | Cadmium [cytosol] + H+ [extracellular space] + Potassium [extracellular space] -> H+ [cytosol] + Potassium [cytosol] + Cadmium [extracellular space] | several | - | WP_057982861.1 | -
Choline transport via ABC system | ATP [cytosol] + H2O [cytosol] + Choline [extracellular space] -> ADP [cytosol] + Choline [cytosol] + H+ [cytosol] + Phosphate [cytosol] | several | - | (WP_057983143.1 and WP_057983145.1 and WP_057983147.1 and WP_057983148.1) or (WP_057983143.1 and WP_057983145.1 and WP_057983147.1 and WP_057987686.1) | -
Cobalt transport via ABC system | ATP [cytosol] + H2O [cytosol] + Co2+ [extracellular space] -> ADP [cytosol] + Co2+ [cytosol] + H+ [cytosol] + Phosphate [cytosol] | several | - | (WP_057983796.1 and WP_057990111.1) or (WP_057982023.1 and WP_057982025.1 and WP_057982027.1) or (WP_057986247.1 and WP_057986248.1 and WP_057986250.1) | -
Chromate transport out via proton antiport | H+ [extracellular space] + Chromate [cytosol] -> H+ [cytosol] + Chromate [extracellular space] | several | - | WP_057987253.1 or WP_057987254.1 | -
Copper export via ATPase | ATP [cytosol] + Cu2+ [cytosol] + H2O [cytosol] -> ADP [cytosol] + H+ [cytosol] + Phosphate [cytosol] + Cu2+ [extracellular space] | several | 3.6.3.4 | WP_057982871.1 or WP_057983101.1 | -
Cytidine transport in via proton symport | Cytidine [extracellular space] + H+ [extracellular space] -> Cytidine [cytosol] + H+ [cytosol] | several | - | WP_057985335.1 | -
D-alanine transport via proton symport | D-Alanine [extracellular space] + H+ [extracellular space] <-> D-Alanine [cytosol] + H+ [cytosol] | several | - | WP_057986449.1 or WP_057989011.1 or WP_057989113.1 | -
Dihydroxyacetone transport via facilitated diffusion | Dihydroxyacetone [extracellular space] <-> Dihydroxyacetone [cytosol] | several | - | - | -
Dipeptide transport via ABC system  cgly | ATP [cytosol] + H2O [cytosol] + Cys-Gly [extracellular space] -> ADP [cytosol] + Cys-Gly [cytosol] + H+ [cytosol] + Phosphate [cytosol] | several | - | WP_057987609.1 and WP_057987611.1 and WP_057987640.1 and WP_083493719.1 | -
D-serine transport via proton symport | H+ [extracellular space] + D-Serine [extracellular space] <-> H+ [cytosol] + D-Serine [cytosol] | several | - | WP_057989113.1 | -
Iron (II) transport via ABC system | ATP [cytosol] + H2O [cytosol] + Fe2+ [extracellular space] -> ADP [cytosol] + Fe2+ [cytosol] + H+ [cytosol] + Phosphate [cytosol] | several | - | WP_057986505.1 or WP_057988157.1 | -
Iron (III) transport via ABC system | ATP [cytosol] + H2O [cytosol] + Fe3+ [extracellular space] -> ADP [cytosol] + Fe3+ [cytosol] + H+ [cytosol] + Phosphate [cytosol] | several | 3.6.3.30 | (WP_057982015.1 and WP_057982017.1 and WP_057982019.1) or (WP_057982015.1 and WP_057982017.1 and WP_057986161.1) or (WP_057982015.1 and WP_057982019.1 and WP_057986159.1) or (WP_057982015.1 and WP_057986159.1 and WP_057986161.1) or (WP_057982017.1 and WP_057982019.1 and WP_057986157.1) or (WP_057982017.1 and WP_057986157.1 and WP_057986161.1) or (WP_057982019.1 and WP_057986157.1 and WP_057986159.1) or (WP_057986157.1 and WP_057986159.1 and WP_057986161.1) | -
Ferric iron uptake, plasma membrane | Fe3+ [extracellular space] -> Fe3+ [cytosol] | several | - | WP_057982837.1 and WP_057982839.1 and WP_057982841.1 | -
Fumarate reversible transport via symport | Fumarate [extracellular space] + H+ [extracellular space] <-> Fumarate [cytosol] + H+ [cytosol] | several | - | WP_057989355.1 or WP_057990094.1 | -
Galactitol transport via PEP:Pyr PTS | Phosphoenolpyruvate [cytosol] + Galactitol [extracellular space] -> Galactitol 1-phosphate [cytosol] + Pyruvate [cytosol] | several | - | - | -
D-galacturonate transport via proton symport, reversible | D-Galacturonate [extracellular space] + H+ [extracellular space] <-> D-Galacturonate [cytosol] + H+ [cytosol] | several | - | WP_057988609.1 | -
D-gluconate transport via proton symport, reversible | D-Gluconate [extracellular space] + H+ [extracellular space] <-> D-Gluconate [cytosol] + H+ [cytosol] | several | - | WP_057983973.1 | -
D-glucuronate transport via proton symport, reversible | D-Glucuronate [extracellular space] + H+ [extracellular space] <-> D-Glucuronate [cytosol] + H+ [cytosol] | several | - | WP_057988609.1 | -
L-glutamine transport via ABC system | ATP [cytosol] + H2O [cytosol] + L-Glutamine [extracellular space] -> ADP [cytosol] + L-Glutamine [cytosol] + H+ [cytosol] + Phosphate [cytosol] | several | 3.6.3.21 | WP_057982110.1 and WP_057982112.1 and WP_057986680.1 | -
L-glutamate transport via ABC system | ATP [cytosol] + H2O [cytosol] + L-Glutamate [extracellular space] -> ADP [cytosol] + L-Glutamate [cytosol] + H+ [cytosol] + Phosphate [cytosol] | several | 3.6.3.21 | WP_057985232.1 and WP_057985234.1 | -
L glutamate transport via proton symport  reversible | L-Glutamate [extracellular space] + H+ [extracellular space] <-> L-Glutamate [cytosol] + H+ [cytosol] | several | - | WP_057985150.1 or WP_083493808.1 | -
Na+/glutamate symport | L-Glutamate [extracellular space] + Sodium [extracellular space] -> L-Glutamate [cytosol] + Sodium [cytosol] | several | - | WP_057984604.1 or WP_083493808.1 | -
Glycine betaine transport via ABC system | ATP [cytosol] + H2O [cytosol] + Glycine betaine [extracellular space] -> ADP [cytosol] + Glycine betaine [cytosol] + H+ [cytosol] + Phosphate [cytosol] | several | - | (WP_057983161.1 and WP_057983163.1 and WP_057983165.1) or (WP_057983143.1 and WP_057983145.1 and WP_057983147.1 and WP_057983148.1) or (WP_057983143.1 and WP_057983145.1 and WP_057983147.1 and WP_057987686.1) | -
Glycine betaine transport via proton symport, reversible | Glycine betaine [extracellular space] + H+ [extracellular space] <-> Glycine betaine [cytosol] + H+ [cytosol] | several | - | WP_057984183.1 | -
Hexadecanoate transport via proton symport | H+ [periplasm] + Hexadecanoate (n-C16:0) [periplasm] -> H+ [cytosol] + Hexadecanoate (n-C16:0) [cytosol] | several | - | WP_057986732.1 | -
Hexanesulfonate transport via ABC system | ATP [cytosol] + H2O [cytosol] + Hexanesulfonate [extracellular space] -> ADP [cytosol] + H+ [cytosol] + Phosphate [cytosol] + Hexanesulfonate [cytosol] | several | - | - | -
Mercury transport | Hg2+ [extracellular space] <-> Hg2+ [cytosol] | several | - | WP_057982869.1 | -
L histidine reversible transport via proton symport | H+ [extracellular space] + L-Histidine [extracellular space] <-> H+ [cytosol] + L-Histidine [cytosol] | several | - | WP_057983956.1 | -
L-isoleucine transport via ABC system | ATP [cytosol] + H2O [cytosol] + L-Isoleucine [extracellular space] -> ADP [cytosol] + H+ [cytosol] + L-Isoleucine [cytosol] + Phosphate [cytosol] | several | - | WP_057986393.1 and WP_057986396.1 and WP_057986398.1 and WP_057986400.1 and WP_057986402.1 | -
L isoleucine reversible transport via proton symport | H+ [extracellular space] + L-Isoleucine [extracellular space] <-> H+ [cytosol] + L-Isoleucine [cytosol] | several | - | WP_057982177.1 or WP_057984450.1 | -
Potassium ABC transporter | ATP [cytosol] + H2O [cytosol] + Potassium [extracellular space] -> ADP [cytosol] + H+ [cytosol] + Potassium [cytosol] + Phosphate [cytosol] | several | 3.6.3.12 | WP_057983986.1 and WP_057983988.1 and WP_057983994.1 | -
L-leucine transport via ABC system | ATP [cytosol] + H2O [cytosol] + L-Leucine [extracellular space] -> ADP [cytosol] + H+ [cytosol] + L-Leucine [cytosol] + Phosphate [cytosol] | several | - | WP_057986393.1 and WP_057986396.1 and WP_057986398.1 and WP_057986400.1 and WP_057986402.1 | -
L leucine reversible transport via proton symport | H+ [extracellular space] + L-Leucine [extracellular space] <-> H+ [cytosol] + L-Leucine [cytosol] | several | - | WP_057982177.1 or WP_057984450.1 | -
L lysine transport out via proton antiport reversible | L-Lysine [cytosol] + H+ [extracellular space] -> H+ [cytosol] + L-Lysine [extracellular space] | several | - | WP_057982831.1 or WP_057986072.1 | -
D malate transport in via proton symport | H+ [extracellular space] + D-Malate [extracellular space] -> H+ [cytosol] + D-Malate [cytosol] | several | - | - | -
L malate reversible transport via proton symport | H+ [extracellular space] + L-Malate [extracellular space] <-> H+ [cytosol] + L-Malate [cytosol] | several | - | WP_057989355.1 or WP_057990094.1 | -
L-methionine transport via ABC system | ATP [cytosol] + H2O [cytosol] + L-Methionine [extracellular space] -> ADP [cytosol] + H+ [cytosol] + L-Methionine [cytosol] + Phosphate [cytosol] | several | - | WP_057983637.1 and WP_057983639.1 and WP_057983641.1 | -
L methionine S oxide transport via ABC system | ATP [cytosol] + H2O [cytosol] + L Methionine S oxide [extracellular space] -> ADP [cytosol] + H+ [cytosol] + Phosphate [cytosol] + L Methionine S oxide [cytosol] | several | - | WP_057983637.1 and WP_057983639.1 and WP_057983641.1 | -
L methionine R oxide transport via ABC system | ATP [cytosol] + H2O [cytosol] + L methionine R oxide [extracellular space] -> ADP [cytosol] + H+ [cytosol] + Phosphate [cytosol] + L methionine R oxide [cytosol] | several | - | WP_057983637.1 and WP_057983639.1 and WP_057983641.1 | -
Magnesium transport in/out via permease (no H+) | Magnesium [extracellular space] -> Magnesium [cytosol] | several | - | WP_057984247.1 | -
Manganese transport via ABC system | ATP [cytosol] + H2O [cytosol] + Mn2+ [extracellular space] -> ADP [cytosol] + H+ [cytosol] + Mn2+ [cytosol] + Phosphate [cytosol] | several | 3.6.3.35 | WP_057988988.1 or (WP_057982037.1 and WP_057982040.1) | -
Manganese transport in via proton symport | H+ [extracellular space] + Mn2+ [extracellular space] -> H+ [cytosol] + Mn2+ [cytosol] | several | - | WP_057982995.1 | -
Sodium proton antiporter (H:NA is 2) | Sodium [cytosol] + 2 H+ [extracellular space] -> 2 H+ [cytosol] + Sodium [extracellular space] | several | - | WP_057986298.1 | -
Ammonia ireversible transport (periplasm) | H+ [periplasm] + Ammonium [periplasm] -> H+ [cytosol] + Ammonium [cytosol] | several | - | WP_057988431.1 | -
Nickel transport via ABC system | ATP [cytosol] + H2O [cytosol] + Nickel [extracellular space] -> ADP [cytosol] + H+ [cytosol] + Nickel [cytosol] + Phosphate [cytosol] | several | 3.6.3.24 | - | -
O-antigen unit (O5) translocase | H+ [periplasm] + Undecaprenyl diphosphate galactose-rhamnose-mannose-abequose-acetyl [cytosol] -> H+ [cytosol] + Undecaprenyl diphosphate galactose-rhamnose-mannose-abequose-acetyl [periplasm] | several | - | - | -
O-antigen unit (O5) translocase | Undecaprenyl diphosphate galactose-rhamnose-mannose-abequose-acetyl [periplasm] -> Undecaprenyl diphosphate galactose-rhamnose-mannose-abequose-acetyl [extracellular space] | several | - | - | -
L phenylalanine reversible transport via proton symport | H+ [extracellular space] + L-Phenylalanine [extracellular space] <-> H+ [cytosol] + L-Phenylalanine [cytosol] | several | - | WP_057983956.1 | -
Phosphate transport via ABC system | ATP [cytosol] + H2O [cytosol] + Phosphate [extracellular space] -> ADP [cytosol] + H+ [cytosol] + 2 Phosphate [cytosol] | several | 3.6.3.27 | WP_057988912.1 or (WP_057984078.1 and WP_057984080.1 and WP_057984083.1 and WP_057984084.1) | -
Phosphate transport in/out via three Na+ symporter | 3 Sodium [extracellular space] + Phosphate [extracellular space] -> 3 Sodium [cytosol] + Phosphate [cytosol] | several | - | WP_057983324.1 or WP_057983434.1 | -
L-proline transport via ABC system | ATP [cytosol] + H2O [cytosol] + L-Proline [extracellular space] -> ADP [cytosol] + H+ [cytosol] + Phosphate [cytosol] + L-Proline [cytosol] | several | - | (WP_057983161.1 and WP_057983163.1 and WP_057983165.1) or (WP_057983143.1 and WP_057983145.1 and WP_057983147.1 and WP_057983148.1) | -
O Phospho L serine transport in via proton symport | H+ [extracellular space] + O-Phospho-L-serine [extracellular space] <-> H+ [cytosol] + O-Phospho-L-serine [cytosol] | several | - | - | -
Raffinose transport in via proton symport | H+ [extracellular space] + Raffinose [extracellular space] -> H+ [cytosol] + Raffinose [cytosol] | several | - | - | -
Riboflavin transport in via proton symport | H+ [extracellular space] + Riboflavin [extracellular space] -> H+ [cytosol] + Riboflavin [cytosol] | several | - | WP_057982175.1 | -
L serine reversible transport via proton symport | H+ [extracellular space] + L-Serine [extracellular space] <-> H+ [cytosol] + L-Serine [cytosol] | several | - | WP_057989113.1 | -
Sulfate transport in via proton symport | H+ [extracellular space] + Sulfate [extracellular space] -> H+ [cytosol] + Sulfate [cytosol] | several | - | WP_057982144.1 | -
Spermidine transport via ABC system | ATP [cytosol] + H2O [cytosol] + Spermidine [extracellular space] -> ADP [cytosol] + H+ [cytosol] + Phosphate [cytosol] + Spermidine [cytosol] | several | 3.6.3.31 | WP_057985653.1 and WP_057985655.1 and WP_057985657.1 and WP_057985660.1 | -
Sulfur diffusion | Sulfur [extracellular space] <-> Sulfur [cytosol] | several | - | none (spontaneous) | -
Sucrose transport via PEP:Pyr PTS | Phosphoenolpyruvate [cytosol] + Sucrose [extracellular space] -> Pyruvate [cytosol] + Sucrose 6-phosphate [cytosol] | several | - | - | -
Tartrate/succinate antiporter | Succinate [cytosol] + L-tartrate [extracellular space] <-> L-tartrate [cytosol] + Succinate [extracellular space] | several | - | - | -
Thymidine transport in via proton symport | H+ [extracellular space] + Thymidine [extracellular space] -> H+ [cytosol] + Thymidine [cytosol] | several | - | WP_057985335.1 | -
L tryptophan reversible transport via proton symport | H+ [extracellular space] + L-Tryptophan [extracellular space] <-> H+ [cytosol] + L-Tryptophan [cytosol] | several | - | WP_057987241.1 | -
L tyrosine reversible transport via proton symport | H+ [extracellular space] + L-Tyrosine [extracellular space] <-> H+ [cytosol] + L-Tyrosine [cytosol] | several | - | WP_057983956.1 | -
Uracil transport in via proton symport | H+ [extracellular space] + Uracil [extracellular space] -> H+ [cytosol] + Uracil [cytosol] | several | - | WP_057985835.1 | -
Urate permease | H+ [extracellular space] + Urate [extracellular space] <-> H+ [cytosol] + Urate [cytosol] | several | - | WP_057984734.1 or WP_057988429.1 | -
L-valine transport via ABC system | ATP [cytosol] + H2O [cytosol] + L-Valine [extracellular space] -> ADP [cytosol] + H+ [cytosol] + Phosphate [cytosol] + L-Valine [cytosol] | several | - | WP_057986393.1 and WP_057986396.1 and WP_057986398.1 and WP_057986400.1 and WP_057986402.1 | -
L valine reversible transport via proton symport | H+ [extracellular space] + L-Valine [extracellular space] <-> H+ [cytosol] + L-Valine [cytosol] | several | - | WP_057982177.1 or WP_057984450.1 | -
Xanthine transport in via proton symport | H+ [extracellular space] + Xanthine [extracellular space] -> H+ [cytosol] + Xanthine [cytosol] | several | - | WP_057984734.1 or WP_057988429.1 | -
Nitrite transport in via proton symport, reversible | H+ [extracellular space] + Nitrite [extracellular space] <-> H+ [cytosol] + Nitrite [cytosol] | several | - | WP_057987228.1 | -
Nitrite transport out via proton antiport | Nitrite [cytosol] + H+ [extracellular space] -> H+ [cytosol] + Nitrite [extracellular space] | several | - | WP_057987228.1 | -
D-ribose transport via ABC system | ATP [cytosol] + H2O [cytosol] + D-Ribose [extracellular space] -> ADP [cytosol] + H+ [cytosol] + Phosphate [cytosol] + D-Ribose [cytosol] | several | 3.6.3.17 | WP_057982702.1 and WP_057982706.1 and WP_057982708.1 and WP_057982929.1 | -
D ribose transport out via ABC system | ATP [cytosol] + H2O [cytosol] + D-Ribose [cytosol] -> ADP [cytosol] + H+ [cytosol] + Phosphate [cytosol] + D-Ribose [extracellular space] | several | - | WP_057982702.1 and WP_057982706.1 and WP_057982708.1 and WP_057982929.1 | -
Zinc transport out via antiport | Zinc [cytosol] + H+ [extracellular space] + Potassium [extracellular space] -> H+ [cytosol] + Potassium [cytosol] + Zinc [extracellular space] | several | - | WP_057982861.1 | -
Zinc transport via ABC system | ATP [cytosol] + H2O [cytosol] + Zinc [extracellular space] -> ADP [cytosol] + H+ [cytosol] + Phosphate [cytosol] + Zinc [cytosol] | several | 3.6.3.5 | WP_057988988.1 or (WP_057982037.1 and WP_057982040.1) | -